Protoporphyrin-IX biosynthesis in Samsonia erythrinae

Class: Porphyrin-containing compound metabolism. Proteins placed by automatic annotation (unreviewed entries).

Sub-pathway: 5-aminolevulinate from L-glutamyl-tRNA(Glu)
Step 1 of 2: glutamyl-tRNA reductase (EC 1.2.1.70). Genes: hemA (EDC54_104236, A0A4R3VN83)
  (S)-4-amino-5-oxopentanoate + tRNA(Glu) + NADP(+) = L-glutamyl-tRNA(Glu) + NADPH + H(+) [RHEA:12344]
Step 2 of 2: glutamate-1-semialdehyde 2,1-aminomutase (EC 5.4.3.8). Genes: hemL (EDC54_11438, A0A4R3VHR4)
  (S)-4-amino-5-oxopentanoate = 5-aminolevulinate [RHEA:14265]

Sub-pathway: coproporphyrinogen-III from 5-aminolevulinate
Step 1 of 4: porphobilinogen synthase (EC 4.2.1.24). Genes: EDC54_11647 (A0A4V2VSI6)
  2 5-aminolevulinate = porphobilinogen + 2 H2O + H(+) [RHEA:24064]
Step 2 of 4: hydroxymethylbilane synthase (EC 2.5.1.61). Genes: hemC (EDC54_10763, A0A4V2VT64)
  4 porphobilinogen + H2O = hydroxymethylbilane + 4 NH4(+) [RHEA:13185]
Step 3 of 4: uroporphyrinogen-III synthase (EC 4.2.1.75). Genes: EDC54_10762 (A0A4R3VMF4)
  hydroxymethylbilane = uroporphyrinogen III + H2O [RHEA:18965]
Step 4 of 4: uroporphyrinogen decarboxylase (EC 4.1.1.37). Genes: hemE (EDC54_1197, A0A4R3VEM3)
  uroporphyrinogen III + 4 H(+) = coproporphyrinogen III + 4 CO2 [RHEA:19865]

Sub-pathway: protoporphyrinogen-IX from coproporphyrinogen-III (AdoMet route)
Step 1 of 1: coproporphyrinogen dehydrogenase (EC 1.3.98.3). Genes: EDC54_109107 (A0A4R3VH32)
  coproporphyrinogen III + 2 S-adenosyl-L-methionine = protoporphyrinogen IX + 2 5'-deoxyadenosine + 2 L-methionine + 2 CO2 [RHEA:15425]

Sub-pathway: protoporphyrinogen-IX from coproporphyrinogen-III (O2 route)
Step 1 of 1: coproporphyrinogen oxidase (EC 1.3.3.3). Genes: hemF (EDC54_10119, A0A4R3VSX3)
  coproporphyrinogen III + O2 + 2 H(+) = protoporphyrinogen IX + 2 CO2 + 2 H2O [RHEA:18257]

Sub-pathway: protoporphyrin-IX from protoporphyrinogen-IX
Step 1 of 1: protoporphyrinogen IX dehydrogenase (quinone) (EC 1.3.5.3). Genes: hemG (EDC54_11656, A0A4R3VFU2)
  protoporphyrinogen IX + 3 a quinone = protoporphyrin IX + 3 a quinol [RHEA:65032]
  protoporphyrinogen IX + 3 a menaquinone = protoporphyrin IX + 3 a menaquinol [RHEA:27409]
  protoporphyrinogen IX + 3 a ubiquinone = protoporphyrin IX + 3 a ubiquinol [RHEA:63936]
